# Photosynthesis - Yersinia fenwicki NZRM 4767
KEGG pathway yfe00195
Organism: Yersinia fenwicki NZRM 4767
Derived from the reference map by orthology, which does not show that the pathway is active here.
Only part of this genome's gene assignments is listed here.
Class: Metabolism > Energy metabolism

Genes
  atpE (ACF3VQ_21315): F-type H+-transporting ATPase subunit c [K02110]
  atpA (ACF3VQ_21330): F-type H+/Na+-transporting ATPase subunit alpha [K02111; EC 7.1.2.2, 7.2.2.1]
  atpD (ACF3VQ_21340): F-type H+/Na+-transporting ATPase subunit beta [K02112; EC 7.1.2.2, 7.2.2.1]

Modules complete in this genome
  F-type ATPase, prokaryotes and chloroplasts (M00157)
